Ascorbate biosynthesis

Organism: Nelumbo nucifera
Source: Plant Reactome R-NNU-1119410; GO: L-ascorbic acid biosynthetic process (GO:0019853)

Inferred computationally, by protein orthology, from the curated rice pathway; names of forms and residue numbers follow that pathway's proteins.

Parent pathway: Cofactor biosyntheses

Steps in order:

Step 1: Conversion of G6P to F6P
Outputs: Fru(6)P
Compartment: cytosol
Catalysed by: glucose 6-phosphate isomerases, glucose-6-phosphate isomerase activity (EC 5.3.1.9)
Where:
  Fru(6)P = beta-D-fructofuranose 6-phosphate(2-)
  glucose 6-phosphate isomerases = any of Homologues of glucose-6-phosphate isomerase A
  Homologues of glucose-6-phosphate isomerase A = any of NNU_17219-RA, NNU_05399-RA
Leads to: step 2
Leads on, in another pathway, to: mannose-6-phosphate->fructose-6-phosphate (in Mannose degradation)

Step 2: Conversion of F6P to M6P
Reaction: Fru(6)P → Man6P
Compartment: cytosol
Catalysed by: NNU_00457-RA, mannose-6-phosphate isomerase activity (EC 5.3.1.8)
Where:
  Man6P = D-mannopyranose 6-phosphate(2-)
Follows, from another pathway: Mannokinase (in GDP-mannose metabolism)
Leads to: step 3

Step 3: Conversion of M6P to M1P
Reaction: Man6P → alpha-D-mannose 1-phosphate
Compartment: cytosol
Catalysed by: Homologues of phosphomannomutase, phosphomannomutase activity (EC 5.4.2.8)
Where:
  Homologues of phosphomannomutase = any of NNU_08749-RA, NNU_21041-RA
Follows, from another pathway: Mannokinase (in GDP-mannose metabolism)
Leads to: step 4

Step 4: Conversion of M1P to GDP-mannose
Reaction: alpha-D-mannose 1-phosphate + GTP → GDP-Man + PPi
Compartment: cytosol
Catalysed by: Homologues of mannose-1-phosphate guanyltransferase, mannose-1-phosphate guanylyltransferase (GTP) activity (EC 2.7.7.13)
Where:
  GDP-Man = GDP-alpha-D-mannose(2-)
  Homologues of mannose-1-phosphate guanyltransferase = any of NNU_03672-RA, NNU_18700-RA, NNU_24130-RA
Leads to: step 5

Step 5: Conversion of GDP-mannose to GDP-galactose
Reaction: GDP-Man → GDP-L-galactose
Compartment: cytosol
Catalysed by: Homologues of GDP-D-mannose-3,5-epimerase, GDP-mannose 3,5-epimerase activity (EC 5.1.3.18)
Where:
  Homologues of GDP-D-mannose-3,5-epimerase = any of NNU_10361-RA, NNU_02662-RA, NNU_23447-RA, NNU_14310-RA

Step 6: Conversion of G1P to L-Gal
Reaction: alpha-L-galactose-1-phosphate [cytosol] + H2O → L-galactose [cytosol] + Pi [cytosol]
Catalysed by: Homologues of IMP-1 [cytosol], L-galactose-1-phosphate phosphatase activity
Where:
  alpha-L-galactose-1-phosphate = beta-L-galactose 1-phosphate
  L-galactose = alpha-L-galactose
  Homologues of IMP-1 = any of NNU_20465-RA, NNU_15982-RA
Leads to: step 7

Step 7: Conversion of L-Gal to L-galactono-1,4-lactone
Reaction: NAD+ + L-galactose → NADH + H+ + L-galactono-1,4-lactone
Compartment: cytosol
Catalysed by: NNU_08123-RA, L-galactose dehydrogenase activity (EC 1.1.1.316)
Leads to: step 8

Step 8: Formation of ascorbate from L-galactono-1,4-lactone
Reaction: 2 ferricytochrome c [mitochondrial inner membrane] + L-galactono-1,4-lactone [cytosol] → 2 ferrocytochrome c [mitochondrial inner membrane] + 3 H+ [mitochondrial intermembrane space] + AscH- [cytosol]
Catalysed by: NNU_15442-RA [mitochondrial inner membrane], galactonolactone dehydrogenase activity (EC 1.3.2.3)
Where:
  AscH- = L-ascorbate

Members (16): NNU_00457-RA, NNU_02662-RA, NNU_03672-RA, NNU_05399-RA, NNU_08123-RA, NNU_08749-RA, NNU_10361-RA, NNU_14310-RA, NNU_15442-RA, NNU_15982-RA, NNU_17219-RA, NNU_18700-RA, NNU_20465-RA, NNU_21041-RA, NNU_23447-RA, NNU_24130-RA